# Vesicle trafficking > endocytic trafficking > ESCRT-mediated sorting > ESCRT-III complex > associated component VPS60

Organism: Petunia axillaris
Source: MapMan bin assignment (PLAZA 5.0)

Genes assigned to this bin (2):
- Peaxi162Scf00519g00041
- Peaxi162Scf00120g01529

Identifier: 22.4.1.3.6
Parent bin: Vesicle trafficking > endocytic trafficking > ESCRT-mediated sorting > ESCRT-III complex
